protein ubiquitination in Chordaria linearis
Subsystem of 16bestgem Chordaria linearis, a genome-scale metabolic model of Chordaria linearis. It holds 7 reactions and 310 genes.

1. ubiquitin conjugating enzyme (RXN-15556)
   an [E1 ubiquitin-activating enzyme]-S-ubiquitinyl-L-cysteine + an [E2 ubiquitin-conjugating enzyme]-L-cysteine → an [E1 ubiquitin-activating enzyme]-L-cysteine + an [E2 ubiquitin-conjugating enzyme]-S-ubiquitinyl-L-cysteine  (cytosol)
   Genes: (C_linearis_contig60_13292_1 and C_linearis_contig9_16551_1) or (C_linearis_contig3_7517_1 and C_linearis_contig39_9592_1) or (C_linearis_contig23_5816_1) or (C_linearis_contig6_13057_1) or (C_linearis_contig28_7205_1) or (C_linearis_contig18_4271_1) or (C_linearis_contig21_5461_1) or (C_linearis_contig11_1366_1) or (C_linearis_contig1_60_1) or (C_linearis_contig21_5505_1) or (C_linearis_contig8_15592_1) or (C_linearis_contig4_9895_1) or (C_linearis_contig40_10211_1) or (C_linearis_contig11_1179_1) or (C_linearis_contig21_5302_1) or (C_linearis_contig1_261_1) or (C_linearis_contig42_10445_1) or (C_linearis_contig13_2442_1) or (C_linearis_contig38_9455_1 and C_linearis_contig51_12029_1) or (C_linearis_contig85_16169_1) or (C_linearis_contig30_8037_1) or (C_linearis_contig70_14662_1) or (C_linearis_contig16_3664_1) or (C_linearis_contig15_3074_1) or (C_linearis_contig82_16006_1) or (C_linearis_contig38_9455_1) or (C_linearis_contig35_8945_1) or (C_linearis_contig112_1547_1) or (C_linearis_contig54_12455_1) or (C_linearis_contig100_681_1) or (C_linearis_contig8_15586_1) or (C_linearis_contig51_12029_1) or (C_linearis_contig27_6764_1) or (C_linearis_contig48_11225_1 and C_linearis_contig36_9207_1) or (C_linearis_contig40_10217_1) or (C_linearis_contig11_1343_1) or (C_linearis_contig123_2109_1) or (C_linearis_contig41_10356_1) or (C_linearis_contig35_8946_1) or (C_linearis_contig15_3074_1 and C_linearis_contig8_15586_1) or (C_linearis_contig35_8945_1 and C_linearis_contig35_8946_1) or (C_linearis_contig41_10357_1) or (C_linearis_contig2_4836_1) or (C_linearis_contig48_11250_1) or (C_linearis_contig29_7311_1) or (C_linearis_contig1_79_1 and C_linearis_contig1_80_1)

2. RXN-15559
   an [E2 ubiquitin-conjugating enzyme]-S-ubiquitinyl-L-cysteine + a [HECT-type E3 ubiquitin transferase]-L-cysteine → an [E2 ubiquitin-conjugating enzyme]-L-cysteine + a [HECT-type E3 ubiquitin transferase]-S-ubiquitinyl-L-cysteine  (cytosol)
   Genes: (C_linearis_contig36_9207_1) or (C_linearis_contig11_1249_1) or (C_linearis_contig8_15713_1) or (C_linearis_contig34_8774_1) or (C_linearis_contig75_15099_1) or (C_linearis_contig53_12306_1) or (C_linearis_contig148_3031_1) or (C_linearis_contig27_6979_1) or (C_linearis_contig25_6352_1) or (C_linearis_contig48_11225_1) or (C_linearis_contig43_10718_1) or (C_linearis_contig11_1263_1) or (C_linearis_contig27_6764_1) or (C_linearis_contig20_5254_1) or (C_linearis_contig75_15094_1) or (C_linearis_contig38_9470_1) or (C_linearis_contig15_3093_1) or (C_linearis_contig11_1261_1) or (C_linearis_contig70_14712_1) or (C_linearis_contig3_7496_1) or (C_linearis_contig38_9475_1) or (C_linearis_contig4_9744_1) or (C_linearis_contig38_9474_1) or (C_linearis_contig34_8836_1) or (C_linearis_contig7_14566_1) or (C_linearis_contig15_3092_1) or (C_linearis_contig63_13566_1) or (C_linearis_contig13_2398_1) or (C_linearis_contig11_1405_1 and C_linearis_contig85_16143_1) or (C_linearis_contig3_7845_1) or (C_linearis_contig13_2468_1) or (C_linearis_contig34_8837_1 and C_linearis_contig34_8836_1) or (C_linearis_contig2_4836_1) or (C_linearis_contig8_15477_1) or (C_linearis_contig11_1262_1) or (C_linearis_contig22_5761_1) or (C_linearis_contig11_1226_1) or (C_linearis_contig101_724_1) or (C_linearis_contig105_956_1) or (C_linearis_contig48_11225_1 and C_linearis_contig36_9207_1) or (C_linearis_contig25_6352_1 and C_linearis_contig25_6351_1) or (C_linearis_contig3_7630_1 and C_linearis_contig34_8837_1 and C_linearis_contig34_8836_1) or (C_linearis_contig10_583_1 and C_linearis_contig10_584_1) or (C_linearis_contig97_17083_1) or (C_linearis_contig33_8669_1) or (C_linearis_contig20_5125_1) or (C_linearis_contig8_15608_1) or (C_linearis_contig8_15740_1) or (C_linearis_contig3_7894_1) or (C_linearis_contig29_7311_1) or (C_linearis_contig99_17155_1) or (C_linearis_contig26_6649_1) or (C_linearis_contig40_10212_1) or (C_linearis_contig63_13631_1) or (C_linearis_contig3_7721_1) or (C_linearis_contig17_3848_1 and C_linearis_contig21_5320_1 and C_linearis_contig39_9569_1 and C_linearis_contig57_12736_1) or (C_linearis_contig43_10701_1) or (C_linearis_contig25_6351_1) or (C_linearis_contig47_11110_1) or (C_linearis_contig5_11694_1) or (C_linearis_contig5_11466_1) or (C_linearis_contig19_4518_1) or (C_linearis_contig21_5320_1) or (C_linearis_contig68_14113_1) or (C_linearis_contig24_6176_1 and C_linearis_contig145_3018_1 and C_linearis_contig45_10941_1 and C_linearis_contig24_6172_1) or (C_linearis_contig15_3296_1) or (C_linearis_contig11_1309_1) or (C_linearis_contig26_6602_1) or (C_linearis_contig28_6997_1) or (C_linearis_contig5_11456_1) or (C_linearis_contig57_12719_1)

3. RXN-15560
   a [HECT-type E3 ubiquitin transferase]-S-ubiquitinyl-L-cysteine + a [protein]-L-lysine → a [HECT-type E3 ubiquitin transferase]-L-cysteine + a [protein]-N6-monoubiquitinyl-L-lysine + H+  (cytosol)
   Genes: (C_linearis_contig43_10718_1) or (C_linearis_contig3_7630_1 and C_linearis_contig34_8837_1 and C_linearis_contig34_8836_1) or (C_linearis_contig28_6997_1) or (C_linearis_contig38_9475_1) or (C_linearis_contig7_14566_1) or (C_linearis_contig70_14712_1) or (C_linearis_contig11_1261_1) or (C_linearis_contig38_9470_1) or (C_linearis_contig13_2468_1) or (C_linearis_contig11_1263_1) or (C_linearis_contig27_6764_1) or (C_linearis_contig25_6352_1 and C_linearis_contig25_6351_1) or (C_linearis_contig36_9207_1) or (C_linearis_contig13_2398_1) or (C_linearis_contig20_5254_1) or (C_linearis_contig27_6979_1) or (C_linearis_contig5_11456_1) or (C_linearis_contig8_15740_1) or (C_linearis_contig15_3092_1) or (C_linearis_contig3_7721_1) or (C_linearis_contig57_12719_1) or (C_linearis_contig48_11225_1 and C_linearis_contig36_9207_1) or (C_linearis_contig75_15099_1) or (C_linearis_contig4_9744_1) or (C_linearis_contig15_3296_1) or (C_linearis_contig38_9474_1) or (C_linearis_contig11_1249_1) or (C_linearis_contig63_13566_1) or (C_linearis_contig25_6352_1) or (C_linearis_contig34_8774_1) or (C_linearis_contig8_15713_1) or (C_linearis_contig3_7496_1) or (C_linearis_contig34_8836_1) or (C_linearis_contig53_12306_1) or (C_linearis_contig2_4836_1) or (C_linearis_contig148_3031_1) or (C_linearis_contig48_11225_1) or (C_linearis_contig75_15094_1) or (C_linearis_contig15_3093_1) or (C_linearis_contig11_1405_1 and C_linearis_contig85_16143_1) or (C_linearis_contig3_7845_1) or (C_linearis_contig34_8837_1 and C_linearis_contig34_8836_1) or (C_linearis_contig8_15477_1) or (C_linearis_contig11_1262_1) or (C_linearis_contig22_5761_1) or (C_linearis_contig11_1226_1) or (C_linearis_contig101_724_1) or (C_linearis_contig105_956_1) or (C_linearis_contig10_583_1 and C_linearis_contig10_584_1) or (C_linearis_contig97_17083_1) or (C_linearis_contig33_8669_1) or (C_linearis_contig20_5125_1) or (C_linearis_contig8_15608_1) or (C_linearis_contig3_7894_1) or (C_linearis_contig29_7311_1) or (C_linearis_contig99_17155_1) or (C_linearis_contig26_6649_1) or (C_linearis_contig40_10212_1) or (C_linearis_contig63_13631_1) or (C_linearis_contig17_3848_1 and C_linearis_contig21_5320_1 and C_linearis_contig39_9569_1 and C_linearis_contig57_12736_1) or (C_linearis_contig43_10701_1) or (C_linearis_contig25_6351_1) or (C_linearis_contig47_11110_1) or (C_linearis_contig5_11694_1) or (C_linearis_contig5_11466_1) or (C_linearis_contig19_4518_1) or (C_linearis_contig21_5320_1) or (C_linearis_contig68_14113_1) or (C_linearis_contig24_6176_1 and C_linearis_contig145_3018_1 and C_linearis_contig45_10941_1 and C_linearis_contig24_6172_1) or (C_linearis_contig11_1309_1) or (C_linearis_contig26_6602_1)

4. RXN-15561
   an [E2 ubiquitin-conjugating enzyme]-S-ubiquitinyl-L-cysteine + a [protein]-L-lysine → an [E2 ubiquitin-conjugating enzyme]-L-cysteine + a [protein]-N6-monoubiquitinyl-L-lysine + H+  (cytosol)
   Genes: (C_linearis_contig99_17184_1) or (C_linearis_contig36_9067_1) or (C_linearis_contig1_289_1) or (C_linearis_contig55_12534_1) or (C_linearis_contig6_13183_1) or (C_linearis_contig8_15704_1) or (C_linearis_contig75_15106_1) or (C_linearis_contig27_6918_1) or (C_linearis_contig8_15464_1) or (C_linearis_contig32_8574_1) or (C_linearis_contig73_14938_1) or (C_linearis_contig13_2309_1) or (C_linearis_contig49_11342_1) or (C_linearis_contig63_13581_1) or (C_linearis_contig37_9314_1) or (C_linearis_contig1_65_1) or (C_linearis_contig2_4959_1) or (C_linearis_contig73_14969_1) or (C_linearis_contig63_13648_1) or (C_linearis_contig27_6760_1) or (C_linearis_contig54_12338_1) or (C_linearis_contig25_6345_1) or (C_linearis_contig105_950_1) or (C_linearis_contig101_759_1) or (C_linearis_contig12_1862_1) or (C_linearis_contig8_15477_1) or (C_linearis_contig1_154_1) or (C_linearis_contig19_4615_1) or (C_linearis_contig5_11649_1) or (C_linearis_contig16_3554_1) or (C_linearis_contig14_2858_1) or (C_linearis_contig61_13445_1) or (C_linearis_contig1_299_1) or (C_linearis_contig65_13845_1) or (C_linearis_contig55_12508_1) or (C_linearis_contig23_5910_1) or (C_linearis_contig65_13831_1) or (C_linearis_contig2_4775_1) or (C_linearis_contig27_6904_1) or (C_linearis_contig15_3296_1) or (C_linearis_contig26_6632_1) or (C_linearis_contig68_14155_1) or (C_linearis_contig29_7291_1) or (C_linearis_contig16_3554_1 and C_linearis_contig73_14938_1) or (C_linearis_contig97_17098_1) or (C_linearis_contig31_8310_1) or (C_linearis_contig47_11162_1) or (C_linearis_contig33_8725_1) or (C_linearis_contig4_9855_1) or (C_linearis_contig8_15482_1) or (C_linearis_contig6_13117_1) or (C_linearis_contig5_11687_1) or (C_linearis_contig18_4224_1) or (C_linearis_contig65_13836_1) or (C_linearis_contig40_10110_1) or (C_linearis_contig62_13510_1) or (C_linearis_contig11_1229_1) or (C_linearis_contig22_5662_1) or (C_linearis_contig12_1993_1) or (C_linearis_contig97_17111_1) or (C_linearis_contig13_2564_1) or (C_linearis_contig3_7754_1) or (C_linearis_contig17_4004_1) or (C_linearis_contig21_5430_1) or (C_linearis_contig17_4071_1) or (C_linearis_contig30_8044_1) or (C_linearis_contig99_17166_1) or (C_linearis_contig3_7748_1) or (C_linearis_contig47_11114_1) or (C_linearis_contig5_11729_1) or (C_linearis_contig1_85_1) or (C_linearis_contig54_12419_1) or (C_linearis_contig51_11895_1) or (C_linearis_contig99_17181_1) or (C_linearis_contig117_1723_1) or (C_linearis_contig105_947_1 and C_linearis_contig105_950_1) or (C_linearis_contig5_11484_1) or (C_linearis_contig94_16954_1 and C_linearis_contig108_1067_1) or (C_linearis_contig28_7236_1) or (C_linearis_contig26_6651_1) or (C_linearis_contig53_12273_1) or (C_linearis_contig111_1488_1) or (C_linearis_contig11_1382_1) or (C_linearis_contig11_1226_1) or (C_linearis_contig39_9618_1) or (C_linearis_contig33_8636_1) or (C_linearis_contig117_1714_1) or (C_linearis_contig70_14729_1) or (C_linearis_contig46_11026_1) or (C_linearis_contig27_6854_1) or (C_linearis_contig39_9619_1) or (C_linearis_contig6_13054_1) or (C_linearis_contig8_15532_1) or (C_linearis_contig61_13381_1) or (C_linearis_contig80_15870_1) or (C_linearis_contig28_7109_1) or (C_linearis_contig35_8981_1) or (C_linearis_contig26_6652_1) or (C_linearis_contig45_10923_1) or (C_linearis_contig16_3721_1) or (C_linearis_contig21_5516_1) or (C_linearis_contig4_9996_1) or (C_linearis_contig27_6957_1) or (C_linearis_contig19_4641_1) or (C_linearis_contig3_7840_1) or (C_linearis_contig29_7373_1) or (C_linearis_contig80_15857_1) or (C_linearis_contig4_9759_1) or (C_linearis_contig25_6343_1) or (C_linearis_contig8_15632_1) or (C_linearis_contig3_7944_1) or (C_linearis_contig17_4032_1) or (C_linearis_contig26_6652_1 and C_linearis_contig26_6651_1) or (C_linearis_contig94_16954_1) or (C_linearis_contig9_16549_1) or (C_linearis_contig26_6700_1) or (C_linearis_contig131_2602_1) or (C_linearis_contig19_4640_1) or (C_linearis_contig19_4636_1) or (C_linearis_contig41_10374_1) or (C_linearis_contig53_12272_1) or (C_linearis_contig21_5295_1) or (C_linearis_contig27_6735_1) or (C_linearis_contig96_17027_1) or (C_linearis_contig8_15811_1) or (C_linearis_contig105_946_1) or (C_linearis_contig32_8567_1 and C_linearis_contig32_8573_1 and C_linearis_contig32_8574_1) or (C_linearis_contig14_2931_1) or (C_linearis_contig80_15857_1 and C_linearis_contig80_15858_1) or (C_linearis_contig131_2603_1) or (C_linearis_contig14_2827_1) or (C_linearis_contig29_7287_1) or (C_linearis_contig80_15856_1) or (C_linearis_contig7_14607_1) or (C_linearis_contig12_1988_1) or (C_linearis_contig31_8329_1) or (C_linearis_contig117_1729_1) or (C_linearis_contig25_6429_1) or (C_linearis_contig91_16797_1) or (C_linearis_contig87_16305_1) or (C_linearis_contig13_2468_1) or (C_linearis_contig28_7051_1) or (C_linearis_contig21_5456_1) or (C_linearis_contig3_7870_1) or (C_linearis_contig8_15740_1) or (C_linearis_contig1_161_1) or (C_linearis_contig3_7637_1) or (C_linearis_contig20_5067_1) or (C_linearis_contig7_14382_1) or (C_linearis_contig31_8222_1) or (C_linearis_contig39_9619_1 and C_linearis_contig39_9618_1 and C_linearis_contig17_4070_1) or (C_linearis_contig73_14942_1) or (C_linearis_contig55_12533_1) or (C_linearis_contig53_12272_1 and C_linearis_contig53_12273_1) or (C_linearis_contig8_15462_1) or (C_linearis_contig28_7109_1 and C_linearis_contig11_1382_1) or (C_linearis_contig55_12534_1 and C_linearis_contig55_12533_1) or (C_linearis_contig8_15809_1) or (C_linearis_contig68_14108_1) or (C_linearis_contig30_8031_1) or (C_linearis_contig51_11976_1) or (C_linearis_contig19_4641_1 and C_linearis_contig19_4640_1) or (C_linearis_contig107_1051_1) or (C_linearis_contig40_10126_1) or (C_linearis_contig23_5964_1) or (C_linearis_contig45_10944_1) or (C_linearis_contig8_15754_1) or (C_linearis_contig11_1382_1 and C_linearis_contig8_15532_1 and C_linearis_contig17_4047_1 and C_linearis_contig36_9064_1 and C_linearis_contig28_7109_1 and C_linearis_contig17_4032_1) or (C_linearis_contig22_5573_1) or (C_linearis_contig14_2715_1) or (C_linearis_contig22_5761_1) or (C_linearis_contig90_16780_1) or (C_linearis_contig15_3095_1) or (C_linearis_contig12_1920_1) or (C_linearis_contig16_3694_1) or (C_linearis_contig19_4473_1) or (C_linearis_contig39_9708_1) or (C_linearis_contig52_12043_1) or (C_linearis_contig24_6028_1) or (C_linearis_contig52_12173_1) or (C_linearis_contig21_5313_1) or (C_linearis_contig49_11431_1) or (C_linearis_contig31_8413_1) or (C_linearis_contig71_14778_1)

5. UBIQUITIN--PROTEIN-LIGASE-RXN
   an [E1 ubiquitin-activating enzyme]-L-cysteine + a [ubiquitin] C-terminal glycine + ATP → an [E1 ubiquitin-activating enzyme]-S-ubiquitinyl-L-cysteine + AMP + diphosphate  (cytosol)
   Genes: (C_linearis_contig11_1343_1) or (C_linearis_contig123_2109_1) or (C_linearis_contig15_3203_1) or (C_linearis_contig3_7562_1) or (C_linearis_contig7_14537_1) or (C_linearis_contig1_357_1) or (C_linearis_contig29_7316_1 and C_linearis_contig29_7315_1) or (C_linearis_contig19_4453_1) or (C_linearis_contig59_12873_1) or (C_linearis_contig40_10218_1) or (C_linearis_contig8_15586_1) or (C_linearis_contig40_10217_1) or (C_linearis_contig2_4817_1) or (C_linearis_contig29_7316_1) or (C_linearis_contig40_10211_1) or (C_linearis_contig11_1366_1) or (C_linearis_contig27_6764_1) or (C_linearis_contig48_11225_1 and C_linearis_contig36_9207_1) or (C_linearis_contig1_60_1) or (C_linearis_contig21_5505_1) or (C_linearis_contig1_261_1) or (C_linearis_contig3_7517_1 and C_linearis_contig39_9592_1) or (C_linearis_contig15_3235_1) or (C_linearis_contig29_7319_1) or (C_linearis_contig13_2303_1) or (C_linearis_contig14_2867_1) or (C_linearis_contig80_15855_1) or (C_linearis_contig15_3074_1) or (C_linearis_contig53_12316_1)

6. RXN-16314
   an [E1 ubiquitin-activating enzyme]-S-ubiquitinyl-L-cysteine + an [(E3-independent) E2 ubiquitin-conjugating enzyme]-L-cysteine → an [E1 ubiquitin-activating enzyme]-L-cysteine + an [(E3-independent) E2 ubiquitin-conjugating enzyme]-S-ubiquitinyl-L-cysteine  (cytosol)
   Genes: (C_linearis_contig24_6048_1) or (C_linearis_contig8_15586_1) or (C_linearis_contig39_9650_1)

7. RXN-16313
   an [(E3-independent) E2 ubiquitin-conjugating enzyme]-S-ubiquitinyl-L-cysteine + a [protein]-L-lysine → a [protein]-N6-monoubiquitinyl-L-lysine + an [(E3-independent) E2 ubiquitin-conjugating enzyme]-L-cysteine + H+  (cytosol)
   Genes: (C_linearis_contig24_6048_1) or (C_linearis_contig8_15586_1) or (C_linearis_contig39_9650_1)

Genes: C_linearis_contig60_13292_1, C_linearis_contig9_16551_1, C_linearis_contig3_7517_1, C_linearis_contig39_9592_1, C_linearis_contig23_5816_1, C_linearis_contig6_13057_1, C_linearis_contig28_7205_1, C_linearis_contig18_4271_1, C_linearis_contig21_5461_1, C_linearis_contig11_1366_1, C_linearis_contig1_60_1, C_linearis_contig21_5505_1, C_linearis_contig8_15592_1, C_linearis_contig4_9895_1, C_linearis_contig40_10211_1, C_linearis_contig11_1179_1, C_linearis_contig21_5302_1, C_linearis_contig1_261_1, C_linearis_contig42_10445_1, C_linearis_contig13_2442_1, C_linearis_contig38_9455_1, C_linearis_contig51_12029_1, C_linearis_contig85_16169_1, C_linearis_contig30_8037_1, C_linearis_contig70_14662_1, C_linearis_contig16_3664_1, C_linearis_contig15_3074_1, C_linearis_contig82_16006_1, C_linearis_contig35_8945_1, C_linearis_contig112_1547_1, C_linearis_contig54_12455_1, C_linearis_contig100_681_1, C_linearis_contig8_15586_1, C_linearis_contig27_6764_1, C_linearis_contig48_11225_1, C_linearis_contig36_9207_1, C_linearis_contig40_10217_1, C_linearis_contig11_1343_1, C_linearis_contig123_2109_1, C_linearis_contig41_10356_1, C_linearis_contig35_8946_1, C_linearis_contig41_10357_1, C_linearis_contig2_4836_1, C_linearis_contig48_11250_1, C_linearis_contig29_7311_1, C_linearis_contig1_79_1, C_linearis_contig1_80_1, C_linearis_contig11_1249_1, C_linearis_contig8_15713_1, C_linearis_contig34_8774_1, C_linearis_contig75_15099_1, C_linearis_contig53_12306_1, C_linearis_contig148_3031_1, C_linearis_contig27_6979_1, C_linearis_contig25_6352_1, C_linearis_contig43_10718_1, C_linearis_contig11_1263_1, C_linearis_contig20_5254_1, C_linearis_contig75_15094_1, C_linearis_contig38_9470_1, C_linearis_contig15_3093_1, C_linearis_contig11_1261_1, C_linearis_contig70_14712_1, C_linearis_contig3_7496_1, C_linearis_contig38_9475_1, C_linearis_contig4_9744_1, C_linearis_contig38_9474_1, C_linearis_contig34_8836_1, C_linearis_contig7_14566_1, C_linearis_contig15_3092_1, C_linearis_contig63_13566_1, C_linearis_contig13_2398_1, C_linearis_contig11_1405_1, C_linearis_contig85_16143_1, C_linearis_contig3_7845_1, C_linearis_contig13_2468_1, C_linearis_contig34_8837_1, C_linearis_contig8_15477_1, C_linearis_contig11_1262_1, C_linearis_contig22_5761_1, C_linearis_contig11_1226_1, C_linearis_contig101_724_1, C_linearis_contig105_956_1, C_linearis_contig25_6351_1, C_linearis_contig3_7630_1, C_linearis_contig10_583_1, C_linearis_contig10_584_1, C_linearis_contig97_17083_1, C_linearis_contig33_8669_1, C_linearis_contig20_5125_1, C_linearis_contig8_15608_1, C_linearis_contig8_15740_1, C_linearis_contig3_7894_1, C_linearis_contig99_17155_1, C_linearis_contig26_6649_1, C_linearis_contig40_10212_1, C_linearis_contig63_13631_1, C_linearis_contig3_7721_1, C_linearis_contig17_3848_1, C_linearis_contig21_5320_1, C_linearis_contig39_9569_1, C_linearis_contig57_12736_1, C_linearis_contig43_10701_1, C_linearis_contig47_11110_1, C_linearis_contig5_11694_1, C_linearis_contig5_11466_1, C_linearis_contig19_4518_1, C_linearis_contig68_14113_1, C_linearis_contig24_6176_1, C_linearis_contig145_3018_1, C_linearis_contig45_10941_1, C_linearis_contig24_6172_1, C_linearis_contig15_3296_1, C_linearis_contig11_1309_1, C_linearis_contig26_6602_1, C_linearis_contig28_6997_1, C_linearis_contig5_11456_1, C_linearis_contig57_12719_1, C_linearis_contig99_17184_1, C_linearis_contig36_9067_1, C_linearis_contig1_289_1, C_linearis_contig55_12534_1, C_linearis_contig6_13183_1, C_linearis_contig8_15704_1, C_linearis_contig75_15106_1, C_linearis_contig27_6918_1, C_linearis_contig8_15464_1, C_linearis_contig32_8574_1, C_linearis_contig73_14938_1, C_linearis_contig13_2309_1, C_linearis_contig49_11342_1, C_linearis_contig63_13581_1, C_linearis_contig37_9314_1, C_linearis_contig1_65_1, C_linearis_contig2_4959_1, C_linearis_contig73_14969_1, C_linearis_contig63_13648_1, C_linearis_contig27_6760_1, C_linearis_contig54_12338_1, C_linearis_contig25_6345_1, C_linearis_contig105_950_1, C_linearis_contig101_759_1, C_linearis_contig12_1862_1, C_linearis_contig1_154_1, C_linearis_contig19_4615_1, C_linearis_contig5_11649_1, C_linearis_contig16_3554_1, C_linearis_contig14_2858_1, C_linearis_contig61_13445_1, C_linearis_contig1_299_1, C_linearis_contig65_13845_1, C_linearis_contig55_12508_1, C_linearis_contig23_5910_1, C_linearis_contig65_13831_1, C_linearis_contig2_4775_1, C_linearis_contig27_6904_1, C_linearis_contig26_6632_1, C_linearis_contig68_14155_1, C_linearis_contig29_7291_1, C_linearis_contig97_17098_1, C_linearis_contig31_8310_1, C_linearis_contig47_11162_1, C_linearis_contig33_8725_1, C_linearis_contig4_9855_1, C_linearis_contig8_15482_1, C_linearis_contig6_13117_1, C_linearis_contig5_11687_1, C_linearis_contig18_4224_1, C_linearis_contig65_13836_1, C_linearis_contig40_10110_1, C_linearis_contig62_13510_1, C_linearis_contig11_1229_1, C_linearis_contig22_5662_1, C_linearis_contig12_1993_1, C_linearis_contig97_17111_1, C_linearis_contig13_2564_1, C_linearis_contig3_7754_1, C_linearis_contig17_4004_1, C_linearis_contig21_5430_1, C_linearis_contig17_4071_1, C_linearis_contig30_8044_1, C_linearis_contig99_17166_1, C_linearis_contig3_7748_1, C_linearis_contig47_11114_1, C_linearis_contig5_11729_1, C_linearis_contig1_85_1, C_linearis_contig54_12419_1, C_linearis_contig51_11895_1, C_linearis_contig99_17181_1, C_linearis_contig117_1723_1, C_linearis_contig105_947_1, C_linearis_contig5_11484_1, C_linearis_contig94_16954_1, C_linearis_contig108_1067_1, C_linearis_contig28_7236_1, C_linearis_contig26_6651_1, C_linearis_contig53_12273_1, C_linearis_contig111_1488_1, C_linearis_contig11_1382_1, C_linearis_contig39_9618_1, C_linearis_contig33_8636_1, C_linearis_contig117_1714_1, C_linearis_contig70_14729_1, C_linearis_contig46_11026_1, C_linearis_contig27_6854_1, C_linearis_contig39_9619_1, C_linearis_contig6_13054_1, C_linearis_contig8_15532_1, C_linearis_contig61_13381_1, C_linearis_contig80_15870_1, C_linearis_contig28_7109_1, C_linearis_contig35_8981_1, C_linearis_contig26_6652_1, C_linearis_contig45_10923_1, C_linearis_contig16_3721_1, C_linearis_contig21_5516_1, C_linearis_contig4_9996_1, C_linearis_contig27_6957_1, C_linearis_contig19_4641_1, C_linearis_contig3_7840_1, C_linearis_contig29_7373_1, C_linearis_contig80_15857_1, C_linearis_contig4_9759_1, C_linearis_contig25_6343_1, C_linearis_contig8_15632_1, C_linearis_contig3_7944_1, C_linearis_contig17_4032_1, C_linearis_contig9_16549_1, C_linearis_contig26_6700_1, C_linearis_contig131_2602_1, C_linearis_contig19_4640_1, C_linearis_contig19_4636_1, C_linearis_contig41_10374_1, C_linearis_contig53_12272_1, C_linearis_contig21_5295_1, C_linearis_contig27_6735_1, C_linearis_contig96_17027_1, C_linearis_contig8_15811_1, C_linearis_contig105_946_1, C_linearis_contig32_8567_1, C_linearis_contig32_8573_1, C_linearis_contig14_2931_1, C_linearis_contig80_15858_1, C_linearis_contig131_2603_1, C_linearis_contig14_2827_1, C_linearis_contig29_7287_1, C_linearis_contig80_15856_1, C_linearis_contig7_14607_1, C_linearis_contig12_1988_1, C_linearis_contig31_8329_1, C_linearis_contig117_1729_1, C_linearis_contig25_6429_1, C_linearis_contig91_16797_1, C_linearis_contig87_16305_1, C_linearis_contig28_7051_1, C_linearis_contig21_5456_1, C_linearis_contig3_7870_1, C_linearis_contig1_161_1, C_linearis_contig3_7637_1, C_linearis_contig20_5067_1, C_linearis_contig7_14382_1, C_linearis_contig31_8222_1, C_linearis_contig17_4070_1, C_linearis_contig73_14942_1, C_linearis_contig55_12533_1, C_linearis_contig8_15462_1, C_linearis_contig8_15809_1, C_linearis_contig68_14108_1, C_linearis_contig30_8031_1, C_linearis_contig51_11976_1, C_linearis_contig107_1051_1, C_linearis_contig40_10126_1, C_linearis_contig23_5964_1, C_linearis_contig45_10944_1, C_linearis_contig8_15754_1, C_linearis_contig17_4047_1, C_linearis_contig36_9064_1, C_linearis_contig22_5573_1, C_linearis_contig14_2715_1, C_linearis_contig90_16780_1, C_linearis_contig15_3095_1, C_linearis_contig12_1920_1, C_linearis_contig16_3694_1, C_linearis_contig19_4473_1, C_linearis_contig39_9708_1, C_linearis_contig52_12043_1, C_linearis_contig24_6028_1, C_linearis_contig52_12173_1, C_linearis_contig21_5313_1, C_linearis_contig49_11431_1, C_linearis_contig31_8413_1, C_linearis_contig71_14778_1, C_linearis_contig24_6048_1, C_linearis_contig39_9650_1, C_linearis_contig15_3203_1, C_linearis_contig3_7562_1, C_linearis_contig7_14537_1, C_linearis_contig1_357_1, C_linearis_contig29_7316_1, C_linearis_contig29_7315_1, C_linearis_contig19_4453_1, C_linearis_contig59_12873_1, C_linearis_contig40_10218_1, C_linearis_contig2_4817_1, C_linearis_contig15_3235_1, C_linearis_contig29_7319_1, C_linearis_contig13_2303_1, C_linearis_contig14_2867_1, C_linearis_contig80_15855_1, C_linearis_contig53_12316_1